# Secondary metabolism > phenolics > flavonoid biosynthesis > polyketide/acetate pathway > acetyl-CoA carboxylase (ACC)

Organism: Punica granatum
Source: MapMan bin assignment (PLAZA 5.0)

Genes assigned to this bin (1):
- PGR042G1140

Identifier: 9.2.2.1.4
Parent bin: Secondary metabolism > phenolics > flavonoid biosynthesis > polyketide/acetate pathway
